RNA polymerase - Acetivibrio thermocellus ATCC 27405
KEGG pathway cth03020
Organism: Acetivibrio thermocellus ATCC 27405 (Prokaryotes > Bacteria > Clostridia > Acetivibrio)
Genes are placed on KEGG's reference pathway by orthology. The organism may not use every step.
Class: Genetic Information Processing > Transcription

[Genes]
* Cthe_2724: DNA-directed RNA polymerase, beta subunit [K03043; EC 2.7.7.6]
* Cthe_2725: DNA-directed RNA polymerase, beta' subunit [K03046; EC 2.7.7.6]
* Cthe_2932: DNA-directed RNA polymerase, alpha subunit [K03040; EC 2.7.7.6]
* Cthe_1314: DNA-directed RNA polymerase, omega subunit [K03060; EC 2.7.7.6]
